Organism: Homo sapiens

Components:
PNMA8A (Paraneoplastic antigen-like protein 8A, UniProt Q86V59)
PNMA1 (Paraneoplastic antigen Ma1, UniProt Q8ND90)
MOAP1 (Modulator of apoptosis 1, UniProt Q96BY2)

hu.MAP: huMAP3_07591.1
Evidence: machine learning method evidence used in automatic assertion (ECO:0008004)

Complex: Predicted complex MOAP1-PNMA1-PNMA8A
Complex Portal accession: CPX-24726